# Propanoate metabolism - Bernardetia aquimarina
KEGG pathway ber00640
Organism: Bernardetia aquimarina (Prokaryotes > Bacteria > Bacteroidota > Bernardetia)
Derived from the reference map by orthology, which does not show that the pathway is active here.
Only part of this genome's gene assignments is listed here.
Class: Metabolism > Carbohydrate metabolism

Reactions:
  (2S,3R)-3-Hydroxybutane-1,2,3-tricarboxylate <=> Succinate. (2S,3R)-3-Hydroxybutane-1,2,3-tricarboxylate <=> Pyruvate + Succinate (R00409, EC 4.1.3.30). Catalysed by isocitrate/methylisocitrate lyase: aceA (ACE193_12640).
  Propanoyl-CoA <=> Propionyladenylate. Propionyladenylate + CoA <=> AMP + Propanoyl-CoA (R00926, EC 6.2.1.1). Catalysed by acetyl-CoA synthetase: acs (ACE193_01970).
  Propionyladenylate <=> Propanoate. ATP + Propanoate <=> Diphosphate + Propionyladenylate (R01354, EC 6.2.1.1). Catalysed by acetyl-CoA synthetase: acs.
  Enzyme N6-(dihydrolipoyl)lysine => Enzyme N6-(lipoyl)lysine. Enzyme N6-(dihydrolipoyl)lysine + NAD+ <=> Enzyme N6-(lipoyl)lysine + NADH + H+ (R07618, EC 1.8.1.4). Catalysed by dihydrolipoyl dehydrogenase: lpdA (ACE193_12530), lpdA (ACE193_22090).
  Acetyl-CoA => Malonyl-CoA. ATP + Acetyl-CoA + HCO3- <=> ADP + Orthophosphate + Malonyl-CoA (R00742, EC 6.4.1.2). Catalysed by acetyl-CoA carboxylase, biotin carboxylase subunit: accC (ACE193_20970); acetyl-CoA carboxylase carboxyl transferase subunit beta: accD (ACE193_12745).
  Succinate <=> Succinyl-CoA. ATP + Succinate + CoA <=> ADP + Orthophosphate + Succinyl-CoA (R00405, EC 6.2.1.5). Catalysed by succinyl-CoA synthetase alpha subunit: sucD (ACE193_09380); succinyl-CoA synthetase beta subunit: sucC (ACE193_23300).
